AGORA2 Enterococcus faecium ERR2221317, a genome-scale metabolic model of Enterococcus faecium ERR2221317: subsystems with one or two reactions

1. 4-oxalocrotonate tautomerase, EC 5.3.2.6
   2-Hydroxymuconate ⇌ 4-Oxalocrotonate  (cytosol)
   Genes: ERR2221317.contigs.RAST.CDS.2822
2. 4-carboxymuconolactone decarboxylase, EC 4.1.1.44
   2-Carboxy-2,5-dihydro-5-oxofuran-2-acetate + proton → 5-Oxo-4,5-dihydrofuran-2-acetate + Carbon dioxide  (cytosol)
   Genes: ERR2221317.contigs.RAST.CDS.71
Subsystem: Benzoate degradation

1. acetolactate decarboxylase, EC 4.1.1.5
   (S)-2-Acetolactate + proton → (R)-Acetoin + Carbon dioxide  (cytosol)
   Genes: ERR2221317.contigs.RAST.CDS.224
2. acetoin dehydrogenase complex, EC 2.3.1.190
   (R)-Acetoin + Coenzyme A + Nicotinamide adenine dinucleotide ⇌ Acetaldehyde + Acetyl-CoA + proton + Nicotinamide adenine dinucleotide - reduced  (cytosol)
Subsystem: Butanoate metabolism

1. Acetyl Coenzyme A Acp Transacylase, EC 2.3.1.38
   acyl carrier protein + Acetyl-CoA ⇌ Acetyl-ACP + Coenzyme A  (cytosol)
   Genes: ERR2221317.contigs.RAST.CDS.2804 and ERR2221317.contigs.RAST.CDS.2800
2. Malonyl Coenzyme A-Acp Transacylase, EC 2.3.1.85
   acyl carrier protein + Malonyl-CoA ⇌ Coenzyme A + Malonyl-[acyl-carrier protein]  (cytosol)
   Genes: ERR2221317.contigs.RAST.CDS.2802 or ERR2221317.contigs.RAST.CDS.1057
Subsystem: Fatty acid oxidation

1. 2 aminoethylphosphonate pyruvate transaminase, EC 2.6.1.37
   (2-Aminoethyl)phosphonate + Pyruvate → L-alanine + Phosphonoacetaldehyde  (cytosol)
   Genes: ERR2221317.contigs.RAST.CDS.734
Subsystem: Phosphonate and phosphinate metabolism

1. Aspartate 1-Decarboxylase, EC 4.1.1.11, 4.1.1.15
   L-aspartate + proton → beta-alanine + Carbon dioxide  (cytosol)
   Genes: ERR2221317.contigs.RAST.CDS.2587
Subsystem: Beta-alanine metabolism

1. biotin-carboxyl-carrier-protein:carbon-dioxide ligase (ADP-forming)
   Holocarboxylase (biotin covalent bound to Lys residue of apoC) + ATP + Bicarbonate → ADP + Carboxybiotin-carboxyl-carrier protein + proton + hydrogenphosphate  (cytosol)
   Genes: ERR2221317.contigs.RAST.CDS.510 and unknown gene and ERR2221317.contigs.RAST.CDS.2807 and ERR2221317.contigs.RAST.CDS.2805
Subsystem: Biotin metabolism

1. Coproporphyrinogen Oxidase (O2 Required), EC 1.3.3.3
   Coproporphyrinogen III + 2 proton + O2 → 2 Carbon dioxide + 2 Water + Protoporphyrinogen IX  (cytosol)
   Genes: ERR2221317.contigs.RAST.CDS.1746
Subsystem: Heme synthesis

1. Erythrose 4-phosphate dehydrogenase, EC 1.2.1.72
   D-Erythrose 4-phosphate + Water + Nicotinamide adenine dinucleotide ⇌ 4-Phospho-D-erythronate + 2 proton + Nicotinamide adenine dinucleotide - reduced  (cytosol)
   Genes: ERR2221317.contigs.RAST.CDS.1819 or ERR2221317.contigs.RAST.CDS.2316
2. Pyridoxine biosynthesis glutamine amidotransferase, EC 2.4.2.-
   Glyceraldehyde 3-phosphate + L-glutamine + D-ribulose 5-phosphate(2-) → L-glutamate + 3 Water + proton + hydrogenphosphate + Pyridoxal 5-phosphate  (cytosol)
Subsystem: Vitamin B6 metabolism

1. Glucose-1-Phosphate Thymidylyltransferase, EC 2.7.7.24
   dTTP + D-Glucose 1-phosphate + proton → dTDP-glucose(2-) + Diphosphate  (cytosol)
   Genes: ERR2221317.contigs.RAST.CDS.301
2. DTDPglucose 4, 6-Dehydratase, EC 4.2.1.46
   dTDP-glucose(2-) → dTDP-4-dehydro-6-deoxy-alpha-D-glucose(2-) + Water  (cytosol)
   Genes: ERR2221317.contigs.RAST.CDS.315 or ERR2221317.contigs.RAST.CDS.303
Subsystem: Nucleotide sugar metabolism

1. Glutamyl-tRNA synthetase, EC 6.1.1.17
   ATP + L-glutamate + tRNA (Glu) → AMP + L-Glutamyl-tRNA(Glu) + Diphosphate  (cytosol)
   Genes: ERR2221317.contigs.RAST.CDS.1184
Subsystem: tRNA Charging

1. Carboxylic Acid Dissociation, EC 4.2.1.1
   Carbon dioxide + Water ⇌ proton + Bicarbonate  (cytosol)
Subsystem: Miscellaneous

1. isochorismatase, EC 3.3.2.1
   Water + Isochorismate → 2,3-Dihydro-2,3-dihydroxybenzoate + Pyruvate  (cytosol)
   Genes: ERR2221317.contigs.RAST.CDS.1545 or ERR2221317.contigs.RAST.CDS.2102 or ERR2221317.contigs.RAST.CDS.1546
Subsystem: Biosynthesis of siderophore group nonribosomal peptides

1. Malonate decarboxylase, EC 4.1.1.89
   Malonate + proton → Acetate + Carbon dioxide  (cytosol)
   Genes: ERR2221317.contigs.RAST.CDS.1060 and unknown genes and ERR2221317.contigs.RAST.CDS.1061 and unknown gene and ERR2221317.contigs.RAST.CDS.1058 and ERR2221317.contigs.RAST.CDS.1059
2. Peptide-methionine thioredoxin-disulfide S-oxidoreductase
   Water + Peptide-L-methionine + Oxidized thioredoxin ⇌ Peptide-L-methionine (R)-S-oxide + Reduced thioredoxin  (cytosol)
   Genes: ERR2221317.contigs.RAST.CDS.1386
Subsystem: Others

1. phosphonoacetaldehyde hydrolase, EC 3.11.1.1
   Water + Phosphonoacetaldehyde → Acetaldehyde + hydrogenphosphate  (cytosol)
   Genes: ERR2221317.contigs.RAST.CDS.733
Subsystem: Aminophosphonate metabolism

1. Inorganic Diphosphatase, EC 3.6.1.1
   Water + Diphosphate → proton + 2 hydrogenphosphate  (cytosol)
   Genes: ERR2221317.contigs.RAST.CDS.2709
Subsystem: Oxidative phosphorylation

1. RE1944, EC 2.3.1.65
   ATP + Lipoate ⇌ lipoyl-AMP(1-) + Diphosphate  (cytosol)
   Genes: ERR2221317.contigs.RAST.CDS.2570
Subsystem: Lipoate metabolism

1. dTDP-4-dehydrorhamnose reductase, reversible, EC 1.1.1.133
   dTDP-4-dehydro-6-deoxy-L-mannose(2-) + proton + Nicotinamide adenine dinucleotide phosphate - reduced ⇌ dTDP-L-rhamnose + Nicotinamide adenine dinucleotide phosphate  (cytosol)
   Genes: ERR2221317.contigs.RAST.CDS.304
Subsystem: Lipopolysaccharide biosynthesis

1. Thioredoxin reductase (EC 1.8.1.9)
   proton + Nicotinamide adenine dinucleotide phosphate - reduced + Oxidized thioredoxin ⇌ Nicotinamide adenine dinucleotide phosphate + Reduced thioredoxin  (cytosol)
   Genes: ERR2221317.contigs.RAST.CDS.1906 or ERR2221317.contigs.RAST.CDS.2008
Subsystem: Sulfur metabolism

1. ATP:(R)-Glycerate 3-Phosphotransferase Ec:2.7.1.31
   ATP + D-glycerate → 3-Phospho-D-glycerate + ADP + proton  (cytosol)
   Genes: ERR2221317.contigs.RAST.CDS.1733 or ERR2221317.contigs.RAST.CDS.1233 or ERR2221317.contigs.RAST.CDS.1662
Subsystem: Unassigned